A KEGG organism pathway
Organism: Tenacibaculum tangerinum (Prokaryotes > Bacteria > Bacteroidota > Tenacibaculum)
The steps and any description are KEGG's general ones. This genome's genes are matched to them by orthology.
Only part of this genome's gene assignments is listed here.

Reaction sequence 1
(1) Pimeloyl-[acyl-carrier protein] => 8-Amino-7-oxononanoate. Pimeloyl-[acyl-carrier protein] + L-Alanine <=> 8-Amino-7-oxononanoate + Acyl-carrier protein + CO2 (R10124, EC 2.3.1.47). Catalysed by 8-amino-7-oxononanoate synthase: P8625_09885.
(2) New starting compound: Pimeloyl-CoA => 8-Amino-7-oxononanoate. Pimeloyl-CoA + L-Alanine <=> 8-Amino-7-oxononanoate + CoA + CO2 (R03210, EC 2.3.1.47). Catalysed by 8-amino-7-oxononanoate synthase: P8625_09885.
(3) 8-Amino-7-oxononanoate => 7,8-Diaminononanoate. S-Adenosyl-L-methionine + 8-Amino-7-oxononanoate <=> S-Adenosyl-4-methylthio-2-oxobutanoate + 7,8-Diaminononanoate (R03231, EC 2.6.1.62). Catalysed by adenosylmethionine---8-amino-7-oxononanoate aminotransferase: bioA (P8625_09865).
(4) 7,8-Diaminononanoate => Dethiobiotin. ATP + 7,8-Diaminononanoate + CO2 <=> ADP + Orthophosphate + Dethiobiotin (R03182, EC 6.3.3.3). Catalysed by dethiobiotin synthetase: bioD (P8625_09875).
(5) Dethiobiotin => Biotin. Dethiobiotin + Sulfur donor + 2 S-Adenosyl-L-methionine + 2 e- + 2 H+ <=> Biotin + 2 L-Methionine + 2 5'-Deoxyadenosine (R01078, EC 2.8.1.6). Catalysed by biotin synthase: bioB (P8625_09850).

Reaction sequence 2 (genes listed for only part of it)
(1) Malonyl-[acyl-carrier protein] => Malonyl-[acp] methyl ester. Reaction R09543.
(2) Malonyl-[acp] methyl ester => 3-Ketoglutaryl-[acp] methyl ester. Malonyl-[acp] methyl ester + Malonyl-[acyl-carrier protein] <=> 3-Ketoglutaryl-[acp] methyl ester + CO2 + Acyl-carrier protein (R10115, EC 2.3.1.179). Catalysed by 3-oxoacyl-[acyl-carrier-protein] synthase II: fabF (P8625_10135).
(3) 3-Ketoglutaryl-[acp] methyl ester => 3-Hydroxyglutaryl-[acp] methyl ester. 3-Ketoglutaryl-[acp] methyl ester + NADPH + H+ <=> 3-Hydroxyglutaryl-[acp] methyl ester + NADP+ (R10116, EC 1.1.1.100). Catalysed by 3-oxoacyl-[acyl-carrier protein] reductase: fabG (P8625_02645), P8625_09070, P8625_16020.
(4) 3-Hydroxyglutaryl-[acp] methyl ester => Enoylglutaryl-[acp] methyl ester. Reaction R10117.
(5) Enoylglutaryl-[acp] methyl ester => Glutaryl-[acp] methyl ester. Enoylglutaryl-[acp] methyl ester + NADPH + H+ <=> Glutaryl-[acp] methyl ester + NADP+ (R10118, EC 1.3.1.10). Catalysed by enoyl-[acyl-carrier protein] reductase I: P8625_01195.
(6) Glutaryl-[acp] methyl ester => 3-Ketopimeloyl-[acp] methyl ester. Glutaryl-[acp] methyl ester + Malonyl-[acyl-carrier protein] <=> 3-Ketopimeloyl-[acp] methyl ester + CO2 + Acyl-carrier protein (R10119, EC 2.3.1.179). Catalysed by 3-oxoacyl-[acyl-carrier-protein] synthase II: fabF.
(7) 3-Ketopimeloyl-[acp] methyl ester => 3-Hydroxypimeloyl-[acp] methyl ester. 3-Ketopimeloyl-[acp] methyl ester + NADPH + H+ <=> 3-Hydroxypimeloyl-[acp] methyl ester + NADP+ (R10120, EC 1.1.1.100). Catalysed by 3-oxoacyl-[acyl-carrier protein] reductase: fabG, P8625_09070, P8625_16020.
(8) 3-Hydroxypimeloyl-[acp] methyl ester => Enoylpimeloyl-[acp] methyl ester. Reaction R10121.
(9) Enoylpimeloyl-[acp] methyl ester => Pimeloyl-[acyl-carrier protein] methyl ester. Enoylpimeloyl-[acp] methyl ester + NADPH + H+ <=> Pimeloyl-[acyl-carrier protein] methyl ester + NADP+ (R10122, EC 1.3.1.10). Catalysed by enoyl-[acyl-carrier protein] reductase I: P8625_01195.
(10) Pimeloyl-[acyl-carrier protein] methyl ester => Pimeloyl-[acyl-carrier protein]. Reaction R09725.

Further reactions
8-Amino-7-(carboxyamino)nonanoate => Dethiobiotin. 8-Amino-7-(carboxyamino)nonanoate + ATP <=> Dethiobiotin + ADP + Orthophosphate (R12934, EC 6.3.3.3). Catalysed by dethiobiotin synthetase: bioD.
Biotin => Biotinyl-5'-AMP. ATP + Biotin <=> Diphosphate + Biotinyl-5'-AMP (R01074, EC 6.3.4.15). Catalysed by BirA family transcriptional regulator, biotin operon repressor / biotin---[acetyl-CoA-carboxylase] ligase: P8625_06220.
Biotinyl-5'-AMP => Holo-[carboxylase]. Biotinyl-5'-AMP + Apo-[carboxylase] <=> AMP + Holo-[carboxylase] (R05145, EC 6.3.4.15). Catalysed by BirA family transcriptional regulator, biotin operon repressor / biotin---[acetyl-CoA-carboxylase] ligase: P8625_06220.

The pathway described above: Biotin metabolism - Tenacibaculum tangerinum
KEGG pathway ttg00780
Class: Metabolism > Metabolism of cofactors and vitamins

Biotin (vitamin H or vitamin B7) is the essential cofactor of biotin-dependent carboxylases, such as pyruvate carboxylase and acetyl-CoA carboxylase. Mammals cannot synthesize biotin, while in bacteria, fungi, and plants it is synthesized from pimelate thioester through different pathways. In E. coli and many organisms, pimelate thioester is derived from malonyl-ACP. The pathway starts with the methylation to malonyl-ACP methyl ester, followed by the fatty acid chain elongation cycle to form pimeloyl-ACP methyl ester, which is then demethylated to form pimeloyl-ACP. Pimeloyl-ACP is converted to biotin through the final four steps in the biotin bicyclic ring assembly, which are conserved among biotin-producing organisms. In B. subtilis, biotin is derived from pimeloyl-ACP formed by oxidative cleavage of long-chain acyl-ACPs. Some bacteria synthesize biotin from pimeloyl-CoA derived from pimelate. Biotin is covalently attached to biotin-dependent carboxylase by biotin protein ligase, also known as holocarboxylase synthase in mammals, to form an active holocarboxylase. After degradation of the biotinylated carboxylase into biocytin, it is further degraded by biotinidase to release free biotin, which is recycled in holocarboxylase synthesis. Biotin is catabolized by beta-oxidation of the valeric acid side chain or oxidation of sulfur in the heterocyclic ring.

Modules complete in this genome
Biotin biosynthesis, pimeloyl-ACP/CoA => biotin (M00123)
